Organism: Hyalangium minutum. Proteins placed by automatic annotation (unreviewed entries).

Sub-pathway: L-homocysteine from S-adenosyl-L-homocysteine
Step 1 of 1: adenosylhomocysteinase (EC 3.13.2.1). Genes: ahcY (DB31_2378, A0A085W8F3), ahcY (DB31_6908, A0A085WMU3)
  S-adenosyl-L-homocysteine + H2O = L-homocysteine + adenosine [RHEA:21708]

Pathway: L-homocysteine biosynthesis (amino-acid biosynthesis) in Hyalangium minutum.
